Organism: Acetivibrio clariflavus DSM 19732. Proteins placed by automatic annotation (unreviewed entries).

Other members. Genes: efp (Clocl_1363, G8M0G9)

Pathway: polypeptide chain elongation (protein biosynthesis) in Acetivibrio clariflavus DSM 19732.
